One subsystem of AGORA2 Collinsella aerofaciens ERR1203940, a genome-scale metabolic model of Collinsella aerofaciens ERR1203940, version 2.01: 9 reactions and 6 genes.

1. 5aizc decarboxylase, EC 4.1.1.21
   5-amino-1-(5-phospho-D-ribosyl)imidazole-4-carboxylate + H+ => 5-amino-1-(5-phospho-D-ribosyl)imidazole + CO2  (cytosol)
   Genes: (ERR1203940.contigs.RAST.CDS.456 and unknown gene) or ERR1203940.contigs.RAST.CDS.456

2. adenosine hydrolase, EC 3.2.2.8
   Adenosine + H2O => Adenine + D-ribose  (cytosol)
   Genes: ERR1203940.contigs.RAST.CDS.1166

3. Purine-Nucleoside Phosphorylase (Deoxyadenosine), EC 2.4.2.1
   2-deoxyadenosine + phosphate <=> 2-Deoxy-D-ribose 1-phosphate + Adenine  (cytosol)
   Genes: ERR1203940.contigs.RAST.CDS.1644

4. Purine-Nucleoside Phosphorylase (Deoxyguanosine), EC 2.4.2.1, 2.4.2.4
   Deoxyguanosine + phosphate <=> 2-Deoxy-D-ribose 1-phosphate + Guanine  (cytosol)
   Genes: ERR1203940.contigs.RAST.CDS.1644

5. Purine-Nucleoside Phosphorylase (Deoxyinosine), EC 2.4.2.1, 2.4.2.4
   Deoxyinosine + phosphate <=> 2-Deoxy-D-ribose 1-phosphate + Hypoxanthine  (cytosol)
   Genes: ERR1203940.contigs.RAST.CDS.1644

6. Purine-Nucleoside Phosphorylase (Inosine), EC 2.4.2.1, 2.4.2.15
   Inosine + phosphate <=> Hypoxanthine + alpha-D-Ribose 1-phosphate  (cytosol)
   Genes: ERR1203940.contigs.RAST.CDS.1644

7. Purine-Nucleoside Phosphorylase (Guanosine), EC 2.4.2.1, 2.4.2.15
   Guanosine + phosphate <=> Guanine + alpha-D-Ribose 1-phosphate  (cytosol)
   Genes: ERR1203940.contigs.RAST.CDS.1644

8. xanthine phosphoribosyltransferase, EC 2.4.2.22, 2.4.2.8
   5-Phospho-alpha-D-ribose 1-diphosphate + Xanthine => Diphosphate + Xanthosine 5-phosphate  (cytosol)
   Genes: ERR1203940.contigs.RAST.CDS.511 or ERR1203940.contigs.RAST.CDS.905

9. Xanthine:NAD+ Oxidoreductase, EC 1.17.1.4
   H2O + NAD+ + Xanthine => H+ + NADH + Urate  (cytosol)
   Genes: ERR1203940.contigs.RAST.CDS.1425 and ERR1203940.contigs.RAST.CDS.1425 and unknown gene

Subsystem: Purine catabolism